Galactose metabolism in unclassified Lachnoclostridium (metagenomic species pangenome msp_0049)
Subsystem of Gut microbiome atlas model msp_0049, a genome-scale metabolic model of unclassified Lachnoclostridium (metagenomic species pangenome msp_0049). It holds 25 reactions.
The model file names no subsystems; reactions are grouped by the subsystem or pathway that their identifiers have in BiGG, VMH, KEGG or MetaCyc, so a group may be only a fragment of its pathway.

reaction | equation | compartment | EC | gene rule | PMID
rxn00214: UDPglucose 4-epimerase | UDP-glucose <=> UDP-galactose | cytosol | 5.1.3.2 | - | -
rxn00358: UDP-D-galactopyranose furanomutase | UDP-galactose <=> UDP-D-galacto-1,4-furanose | cytosol | 5.4.99.9 | - | -
rxn00701: UDPglucose:alpha-D-galactose-1-phosphate uridylyltransferase | UDP-glucose + D-Galactose 1-phosphate <=> UDP-galactose + Glucose-1-phosphate | cytosol | 2.7.7.12 | - | -
rxn00819: Galactosylglycerol galactohydrolase | H2O + Galactosylglycerol => Glycerol + Galactose | cytosol | 3.2.1.22 | - | -
rxn00808: ATP:D-galactose 1-phosphotransferase | ATP + Galactose => ADP + D-Galactose 1-phosphate | cytosol | 2.7.1.6 | - | -
rxn11551: D-Galactose:NAD+ 1-oxidoreductase | NADH + H+ + Galactose <=> NAD + Dulcose | cytosol | 1.1.1.21 | - | -
rxn06934: Protein-N(pai)-phosphohistidine:sugar N(pai)-phosphotransferase | H+ + Dulcose + Protein N-pros-phosphohistidine => Galactitol 1-phosphate + Protein histidine | cytosol | 2.7.1.69 | - | -
rxn11552: D-Galactose:NADP+ 1-oxidoreductase | NADPH + H+ + Galactose <=> NADP + Dulcose | cytosol | 1.1.1.21 | - | -
rxn00890: 1-alpha-D-Galactosyl-myo-inositol galactohydrolase | H2O + Galactinol => Galactose + L-Inositol | cytosol | 3.2.1.22 | - | -
rxn00977: Epimelibiose galactohydrolase | H2O + Epimelibiose => Galactose + D-Mannose | cytosol | 3.2.1.22 | - | -
rxn02093: Melibiitol galactohydrolase | H2O + Melibiitol => Galactose + Sorbitol | cytosol | 3.2.1.22 | - | -
rxn02173: D-Galactonate hydro-lyase | D-Galactonate => H2O + 2-Dehydro-3-deoxy-D-galactonate | cytosol | 4.2.1.6 | - | -
rxn02429: ATP:2-dehydro-3-deoxy-galactonokinase | ATP + 2-Dehydro-3-deoxy-D-galactonate => ADP + 2-Dehydro-3-deoxy-D-galactonate 6-phosphate | cytosol | 2.7.1.58 | - | -
rxn02318: D-Galactose 6-phosphate ketol-isomerase | 6-Phospho-D-galactose <=> D-Tagatose 6-phosphate | cytosol | 5.3.1.26 | - | -
rxn02314: ATP:D-tagatose-6-phosphate 1-phosphotransferase | ATP + D-Tagatose 6-phosphate => ADP + D-Tagatose 1,6-biphosphate | cytosol | 2.7.1.11, 2.7.1.144, 2.7.1.145, 2.7.1.56 | - | -
rxn00787: D-Tagatose 1,6-bisphosphate triosephosphate lyase | D-Tagatose 1,6-biphosphate <=> Glycerone-phosphate + Glyceraldehyde3-phosphate | cytosol | 4.1.2.40 | - | -
rxn02596: a-galactosidase (stachyose) | H2O + Stachyose => Galactose + Melitose | cytosol | 3.2.1.22 | - | -
rxn00818: Raffinose galactohydrolase | H2O + Melitose => Sucrose + Galactose | cytosol | 3.2.1.22 | - | -
rxn00575: alpha-D-Glucoside glucohydrolase | H2O + Sucrose => D-Glucose + D-Fructose | cytosol | 3.2.1.20, 3.2.1.26, 3.2.1.48 | - | -
rxn01737: Raffinose fructohydrolase | H2O + Melitose => D-Fructose + Melibiose | cytosol | 3.2.1.26 | - | -
rxn00817: alpha-D-Glucoside glucohydrolase | H2O + Melibiose => D-Glucose + Galactose | cytosol | 3.2.1.20, 3.2.1.22 | - | -
rxn02597: Stachyose fructohydrolase | H2O + Stachyose => D-Fructose + Manninotriose | cytosol | 3.2.1.26 | - | -
rxn03838 | H2O + Manninotriose => Galactose + Melibiose | cytosol | 3.2.1.22 | - | -
rxn11878: Protein-N(pai)-phosphohistidine:N-Acetyl-D-galactosamine | H+ + N-Acetyl-D-chondrosamine + Protein N-pros-phosphohistidine => N-Acetyl-D-galactosamine 6-phosphate + Protein histidine | cytosol | 2.7.1.69 | - | -
rxn11879: Protein-N(pai)-phosphohistidine:D-Galactosamine | H+ + D-Chondrosamine + Protein N-pros-phosphohistidine => D-Galactosamine 6-phosphate + Protein histidine | cytosol | 2.7.1.69 | - | -